EMBL GEMs Xenorhabdus doucetiae FRM16: NAD Metabolism
Organism: Xenorhabdus doucetiae FRM16
4 reactions and 2 genes.
The model file names no subsystems; reactions are grouped by the subsystem or pathway that their identifiers have in BiGG, VMH, KEGG or MetaCyc, so a group may be only a fragment of its pathway.

1. Nicotinate-mononucleotide adenylyltransferase, EC 6.3.5.1
   ATP + Deamino-NAD+ + L-Glutamine + H2O → AMP + L-Glutamate + H+ + Nicotinamide adenine dinucleotide + Diphosphate  (cytosol)
   Genes: WP_045973586.1

2. Nicotinamide ribonucleotide phosphohydrolase, EC 3.1.3.5
   H2O + NMN → Phosphate + N Ribosylnicotinamide C11H15N2O5  (cytosol)
   Genes: WP_045969651.1

3. Nucleotide phosphatase, EC 2.4.2.1
   H+ + Nicotinate + Alpha-D-Ribose 1-phosphate → Phosphate + Nicotinate D-ribonucleoside  (cytosol)

4. Nicotinate D-ribonucleotide synthase (ATP), EC 2.7.1.173
   ATP + Nicotinate D-ribonucleoside → ADP + H+ + Nicotinate D-ribonucleotide  (cytosol)
   Genes: WP_045969651.1